Pathway: Streptomycin biosynthesis - Paracoccus alcaliphilus
KEGG pathway palp00521
Organism: Paracoccus alcaliphilus (Prokaryotes > Bacteria > Alphaproteobacteria > Paracoccus)
Genes are placed on KEGG's reference pathway by orthology. The organism may not use every step.
Class: Metabolism > Biosynthesis of other secondary metabolites

dTDP-L-Rha biosynthesis, Glc-1P => dTDP-L-Rha (module M00793, complete in this genome):
1. D-Glucose 1-phosphate => dTDP-glucose. dTTP + D-Glucose 1-phosphate <=> Diphosphate + dTDP-glucose (R02328, EC 2.7.7.24). Catalysed by glucose-1-phosphate thymidylyltransferase: rfbA (JHW40_00355).
2. dTDP-glucose => dTDP-4-oxo-6-deoxy-D-glucose. dTDP-glucose <=> dTDP-4-oxo-6-deoxy-D-glucose + H2O (R06513, EC 4.2.1.46). Catalysed by dTDP-glucose 4,6-dehydratase: rfbB (JHW40_00365).
3. dTDP-4-oxo-6-deoxy-D-glucose <=> dTDP-4-dehydro-beta-L-rhamnose (R06514, EC 5.1.3.13). Catalysed by dTDP-4-dehydrorhamnose 3,5-epimerase: rfbC (JHW40_00370).
4. dTDP-4-dehydro-beta-L-rhamnose => dTDP-L-rhamnose. dTDP-L-rhamnose + NADP+ <=> dTDP-4-dehydro-beta-L-rhamnose + NADPH + H+ (R02777, EC 1.1.1.133). Catalysed by dTDP-4-dehydrorhamnose reductase: rfbD (JHW40_00360).

Further reactions:
- 1D-myo-Inositol 3-phosphate => myo-Inositol. 1D-myo-Inositol 3-phosphate + H2O <=> myo-Inositol + Orthophosphate (R01187, EC 3.1.3.25). Catalysed by myo-inositol-1(or 4)-monophosphatase: JHW40_03680, JHW40_18045.
- myo-Inositol => 2,4,6/3,5-Pentahydroxycyclohexanone. myo-Inositol + NAD+ <=> 2,4,6/3,5-Pentahydroxycyclohexanone + NADH + H+ (R01183, EC 1.1.1.18). Catalysed by myo-inositol 2-dehydrogenase / D-chiro-inositol 1-dehydrogenase: JHW40_02470, JHW40_09420, iolG (JHW40_18465).
- D-Glucose => D-Glucose 6-phosphate. ATP + D-Glucose <=> ADP + D-Glucose 6-phosphate (R00299, EC 2.7.1.2). Catalysed by glucokinase: JHW40_04685.

Modules complete in this genome:
- dTDP-L-Rha biosynthesis, Glc-1P => dTDP-L-Rha (M00793)
